Organism: Quercus lobata
Source: MapMan bin assignment (PLAZA 5.0)

Genes assigned to this bin (1):
- SYP111 (syntaxin of plants 111)

MapMan bin: Cell cycle organisation > cytokinesis > cell-plate formation > SNARE cell-plate vesicle fusion complex > Qa-SNARE component KNOLLE
Identifier: 13.4.2.3.1
Parent bin: Cell cycle organisation > cytokinesis > cell-plate formation > SNARE cell-plate vesicle fusion complex
